Malonyl-CoA biosynthesis in Tremella mesenterica

Class: Lipid metabolism. Proteins placed by automatic annotation (unreviewed entries).

Sub-pathway: malonyl-CoA from acetyl-CoA
Step 1 of 1: biotin carboxylase (EC 6.3.4.14); acetyl-CoA carboxylase (EC 6.4.1.2). Genes: M231_03704 (A0A4Q1BMC9)
  N(6)-biotinyl-L-lysyl-[protein] + hydrogencarbonate + ATP = N(6)-carboxybiotinyl-L-lysyl-[protein] + ADP + phosphate + H(+) [RHEA:13501]
  hydrogencarbonate + acetyl-CoA + ATP = malonyl-CoA + ADP + phosphate + H(+) [RHEA:11308]
